# Protein biosynthesis > ribosome biogenesis > small ribosomal subunit (SSU) > SSU processome > pre-40S ribosomal subunit nuclear assembly > UtpC module > assembly factor (RRP7)

Organism: Solanum lycopersicum
Source: MapMan bin assignment (MapMan store resource 539)

Genes assigned to this bin (2):
- LOC101259128 (uncharacterized LOC101259128)
- LOC101268734 (uncharacterized LOC101268734)

Identifier: 17.1.3.2.1.4.2
Parent bin: Protein biosynthesis > ribosome biogenesis > small ribosomal subunit (SSU) > SSU processome > pre-40S ribosomal subunit nuclear assembly > UtpC module
